# Naphthalene degradation - Streptomyces longhuiensis
KEGG pathway slon00626
Organism: Streptomyces longhuiensis (Prokaryotes > Bacteria > Actinomycetota > Streptomyces)
Genes are placed on KEGG's reference pathway by orthology. The organism may not use every step.
Class: Metabolism > Xenobiotics biodegradation and metabolism

[Reactions]
* 1-Hydroxymethylnaphthalene => 1-Naphthaldehyde. 1-Hydroxymethylnaphthalene + NAD+ <=> 1-Naphthaldehyde + NADH + H+ (R06917, EC 1.1.1.1). Catalysed by S-(hydroxymethyl)glutathione dehydrogenase / alcohol dehydrogenase: LGI35_15445, LGI35_39820; alcohol dehydrogenase, propanol-preferring: adhP (LGI35_23690), LGI35_32725.
* (2-Naphthyl)methanol => 2-Naphthaldehyde. (2-Naphthyl)methanol + NAD+ <=> 2-Naphthaldehyde + NADH + H+ (R06927, EC 1.1.1.1). Catalysed by S-(hydroxymethyl)glutathione dehydrogenase / alcohol dehydrogenase: LGI35_15445, LGI35_39820; alcohol dehydrogenase, propanol-preferring: adhP, LGI35_32725.
